Propanoate degradation in Pollutimonas harenae

Class: Organic acid metabolism. Proteins placed by automatic annotation (unreviewed entries).

Member: aconitate hydratase (EC 4.2.1.3); 2-methylcitrate dehydratase (EC 4.2.1.79). Genes: H0A62_13065 (A0A853H0N2)
  citrate = D-threo-isocitrate [RHEA:10336]
  (2S,3S)-2-methylcitrate = 2-methyl-cis-aconitate + H2O [RHEA:17725]
Member: aconitate hydratase (EC 4.2.1.3); 2-methylisocitrate dehydratase (EC 4.2.1.99). Genes: acnB (H0A62_13050, A0A853H7Q6)
  citrate = D-threo-isocitrate [RHEA:10336]
  (2S,3R)-3-hydroxybutane-1,2,3-tricarboxylate = 2-methyl-cis-aconitate + H2O [RHEA:17941]
Member: methylisocitrate lyase (EC 4.1.3.30). Genes: prpB (H0A62_13085, A0A853H3D2)
  (2S,3R)-3-hydroxybutane-1,2,3-tricarboxylate = pyruvate + succinate [RHEA:16809]
